Organism: Halomonas alimentaria. Proteins placed by automatic annotation (unreviewed entries).

Sub-pathway: (S)-dihydroorotate from bicarbonate
Step 1 of 3: carbamoyl-phosphate synthase (glutamine-hydrolyzing) (EC 6.3.5.5); glutaminase (EC 3.5.1.2). Genes: carA (GRB96_01480, A0A7X4W2R2)
  hydrogencarbonate + L-glutamine + 2 ATP + H2O = carbamoyl phosphate + L-glutamate + 2 ADP + phosphate + 2 H(+) [RHEA:18633]
  L-glutamine + H2O = L-glutamate + NH4(+) [RHEA:15889]
Step 1 of 3: carbamoyl-phosphate synthase (glutamine-hydrolyzing) (EC 6.3.5.5); carbamoyl-phosphate synthase (ammonia) (EC 6.3.4.16). Genes: carB (GRB96_01485, A0A7X4W2F9)
  hydrogencarbonate + L-glutamine + 2 ATP + H2O = carbamoyl phosphate + L-glutamate + 2 ADP + phosphate + 2 H(+) [RHEA:18633]
  hydrogencarbonate + NH4(+) + 2 ATP = carbamoyl phosphate + 2 ADP + phosphate + 2 H(+) [RHEA:18029]
Step 2 of 3: aspartate carbamoyltransferase (EC 2.1.3.2). Genes: GRB96_08420 (A0A7X5AQG6)
  carbamoyl phosphate + L-aspartate = N-carbamoyl-L-aspartate + phosphate + H(+) [RHEA:20013]
Step 3 of 3: dihydroorotase (EC 3.5.2.3). Genes: pyrC (GRB96_10165, A0A7X4W611)
  (S)-dihydroorotate + H2O = N-carbamoyl-L-aspartate + H(+) [RHEA:24296]

Sub-pathway: orotate from (S)-dihydroorotate (quinone route)
Step 1 of 1: dihydroorotate dehydrogenase (quinone) (EC 1.3.5.2). Genes: pyrD (GRB96_12530, A0A7X4W706)
  (S)-dihydroorotate + a quinone = orotate + a quinol [RHEA:30187]

Sub-pathway: UMP from orotate
Step 1 of 2: orotate phosphoribosyltransferase (EC 2.4.2.10). Genes: pyrE (GRB96_09240, A0A7X4W567)
  orotidine 5'-phosphate + diphosphate = orotate + 5-phospho-alpha-D-ribose 1-diphosphate [RHEA:10380]
Step 2 of 2: orotidine-5'-phosphate decarboxylase (EC 4.1.1.23). Genes: pyrF (GRB96_15165, A0A7X5AQ15)
  orotidine 5'-phosphate + H(+) = UMP + CO2 [RHEA:11596]

Pathway: UMP biosynthesis via de novo pathway (pyrimidine metabolism) in Halomonas alimentaria.
